L-lysine biosynthesis via DAP pathway in Acinetobacter dispersus

Class: Amino-acid biosynthesis. Proteins placed by automatic annotation (unreviewed entries).

Sub-pathway: (S)-tetrahydrodipicolinate from L-aspartate
Step 1 of 4: aspartate kinase (EC 2.7.2.4). Genes: F904_02558 (N9L8M9)
  L-aspartate + ATP = 4-phospho-L-aspartate + ADP [RHEA:23776]
Step 2 of 4: aspartate-semialdehyde dehydrogenase (EC 1.2.1.11). Genes: asd (F904_03520, N9ME43)
  L-aspartate 4-semialdehyde + phosphate + NADP(+) = 4-phospho-L-aspartate + NADPH + H(+) [RHEA:24284]
Step 3 of 4: 4-hydroxy-tetrahydrodipicolinate synthase (EC 4.3.3.7). Genes: dapA (F904_01155, N9MWH3)
  L-aspartate 4-semialdehyde + pyruvate = (2S,4S)-4-hydroxy-2,3,4,5-tetrahydrodipicolinate + H2O + H(+) [RHEA:34171]
Step 4 of 4: 4-hydroxy-tetrahydrodipicolinate reductase (EC 1.17.1.8). Genes: dapB (F904_01179, N9LDC2)
  (S)-2,3,4,5-tetrahydrodipicolinate + NAD(+) + H2O = (2S,4S)-4-hydroxy-2,3,4,5-tetrahydrodipicolinate + NADH + H(+) [RHEA:35323]
  (S)-2,3,4,5-tetrahydrodipicolinate + NADP(+) + H2O = (2S,4S)-4-hydroxy-2,3,4,5-tetrahydrodipicolinate + NADPH + H(+) [RHEA:35331]

Sub-pathway: LL-2,6-diaminopimelate from (S)-tetrahydrodipicolinate (succinylase route)
Step 1 of 3: 2,3,4,5-tetrahydropyridine-2,6-dicarboxylate N-succinyltransferase (EC 2.3.1.117). Genes: dapD (F904_02622, N9MRX9)
  (S)-2,3,4,5-tetrahydrodipicolinate + succinyl-CoA + H2O = (S)-2-succinylamino-6-oxoheptanedioate + CoA [RHEA:17325]
Step 3 of 3: succinyl-diaminopimelate desuccinylase (EC 3.5.1.18). Genes: dapE (F904_03724, N9MA16)
  N-succinyl-(2S,6S)-2,6-diaminopimelate + H2O = (2S,6S)-2,6-diaminopimelate + succinate [RHEA:22608]

Sub-pathway: DL-2,6-diaminopimelate from LL-2,6-diaminopimelate
Step 1 of 1: diaminopimelate epimerase (EC 5.1.1.7). Genes: dapF (F904_02764, N9MPX3)
  (2S,6S)-2,6-diaminopimelate = meso-2,6-diaminopimelate [RHEA:15393]

Sub-pathway: L-lysine from DL-2,6-diaminopimelate
Step 1 of 1: diaminopimelate decarboxylase (EC 4.1.1.20). Genes: lysA (F904_02765, N9L970)
  meso-2,6-diaminopimelate + H(+) = L-lysine + CO2 [RHEA:15101]
